Organism: Imtechella halotolerans K1. Proteins placed by automatic annotation (unreviewed entries).

Sub-pathway: 5-aminolevulinate from L-glutamyl-tRNA(Glu)
Step 1 of 2: glutamyl-tRNA reductase (EC 1.2.1.70). Genes: hemA (W5A_00335, I0WJ58)
  (S)-4-amino-5-oxopentanoate + tRNA(Glu) + NADP(+) = L-glutamyl-tRNA(Glu) + NADPH + H(+) [RHEA:12344]
Step 2 of 2: glutamate-1-semialdehyde 2,1-aminomutase (EC 5.4.3.8). Genes: hemL (W5A_04509, I0WIG2)
  (S)-4-amino-5-oxopentanoate = 5-aminolevulinate [RHEA:14265]

Sub-pathway: coproporphyrinogen-III from 5-aminolevulinate
Step 1 of 4: porphobilinogen synthase (EC 4.2.1.24). Genes: W5A_00375 (I0WJ66)
  2 5-aminolevulinate = porphobilinogen + 2 H2O + H(+) [RHEA:24064]
Step 4 of 4: uroporphyrinogen decarboxylase (EC 4.1.1.37). Genes: hemE (W5A_00350, I0WJ61)
  uroporphyrinogen III + 4 H(+) = coproporphyrinogen III + 4 CO2 [RHEA:19865]

Sub-pathway: protoporphyrinogen-IX from coproporphyrinogen-III (AdoMet route)
Step 1 of 1: coproporphyrinogen dehydrogenase (EC 1.3.98.3). Genes: W5A_08387 (I0WDR8)
  coproporphyrinogen III + 2 S-adenosyl-L-methionine = protoporphyrinogen IX + 2 5'-deoxyadenosine + 2 L-methionine + 2 CO2 [RHEA:15425]

Sub-pathway: protoporphyrin-IX from protoporphyrinogen-IX
Step 1 of 1. Genes: W5A_00315 (I0WJ54)
  protoporphyrinogen IX + 3 A = protoporphyrin IX + 3 AH2 [RHEA:62000]

Pathway: protoporphyrin-IX biosynthesis (porphyrin-containing compound metabolism) in Imtechella halotolerans K1.
